Glycerophospholipid metabolism in Candidatus Methanodesulfokora washburnensis

Class: Membrane lipid metabolism. Proteins placed by automatic annotation (unreviewed entries).

Member: sn-glycerol-1-phosphate dehydrogenase (EC 1.1.1.261). Genes: egsA (D6D85_08485, A0A3R9PI92)
  sn-glycerol 1-phosphate + NADP(+) = dihydroxyacetone phosphate + NADPH + H(+) [RHEA:21416]
  sn-glycerol 1-phosphate + NAD(+) = dihydroxyacetone phosphate + NADH + H(+) [RHEA:21412]
Member: phosphoglycerol geranylgeranyltransferase (EC 2.5.1.41). Genes: D6D85_13265 (A0A429GFR5)
  sn-glycerol 1-phosphate + (2E,6E,10E)-geranylgeranyl diphosphate = sn-3-O-(geranylgeranyl)glycerol 1-phosphate + diphosphate [RHEA:23404]
